IMP biosynthesis via de novo pathway in Exophiala mesophila

Class: Purine metabolism. Proteins placed by automatic annotation (unreviewed entries).

Sub-pathway: 5-amino-1-(5-phospho-D-ribosyl)imidazole from N(2)-formyl-N(1)-(5-phospho-D-ribosyl)glycinamide
Step 1 of 2: phosphoribosylformylglycinamidine synthase (EC 6.3.5.3). Genes: PV10_03925 (A0A0D1ZD91)
  N(2)-formyl-N(1)-(5-phospho-beta-D-ribosyl)glycinamide + L-glutamine + ATP + H2O = 2-formamido-N(1)-(5-O-phospho-beta-D-ribosyl)acetamidine + L-glutamate + ADP + phosphate + H(+) [RHEA:17129]
Step 2 of 2: phosphoribosylformylglycinamidine cyclo-ligase (EC 6.3.3.1); phosphoribosylamine--glycine ligase (EC 6.3.4.13). Genes: PV10_05628 (A0A0D1XSF9)
  2-formamido-N(1)-(5-O-phospho-beta-D-ribosyl)acetamidine + ATP = 5-amino-1-(5-phospho-beta-D-ribosyl)imidazole + ADP + phosphate + H(+) [RHEA:23032]
  5-phospho-beta-D-ribosylamine + glycine + ATP = N(1)-(5-phospho-beta-D-ribosyl)glycinamide + ADP + phosphate + H(+) [RHEA:17453]

Sub-pathway: 5-amino-1-(5-phospho-D-ribosyl)imidazole-4-carboxylate from 5-amino-1-(5-phospho-D-ribosyl)imidazole (carboxylase route)
Step 1 of 1: phosphoribosylaminoimidazole carboxylase (EC 4.1.1.21). Genes: PV10_04440 (A0A0D1WV60)
  5-amino-1-(5-phospho-D-ribosyl)imidazole-4-carboxylate + H(+) = 5-amino-1-(5-phospho-beta-D-ribosyl)imidazole + CO2 [RHEA:10792]

Sub-pathway: 5-amino-1-(5-phospho-D-ribosyl)imidazole-4-carboxamide from 5-amino-1-(5-phospho-D-ribosyl)imidazole-4-carboxylate
Step 2 of 2: adenylosuccinate lyase (EC 4.3.2.2). Genes: PV10_07652 (A0A0D1WMU0)
  N(6)-(1,2-dicarboxyethyl)-AMP = fumarate + AMP [RHEA:16853]
  (2S)-2-[5-amino-1-(5-phospho-beta-D-ribosyl)imidazole-4-carboxamido]succinate = 5-amino-1-(5-phospho-beta-D-ribosyl)imidazole-4-carboxamide + fumarate [RHEA:23920]

Sub-pathway: N(1)-(5-phospho-D-ribosyl)glycinamide from 5-phospho-alpha-D-ribose 1-diphosphate
Step 1 of 2: amidophosphoribosyltransferase (EC 2.4.2.14). Genes: PV10_05966 (A0A0D1WQQ1)
  5-phospho-beta-D-ribosylamine + L-glutamate + diphosphate = 5-phospho-alpha-D-ribose 1-diphosphate + L-glutamine + H2O [RHEA:14905]

Not placed at a step:
Other members. Genes: PV10_02083 (A0A0D1Y190), PV10_01780 (A0A0D2AGP1)
